DUMP biosynthesis in Oryza brachyantha

Class: Pyrimidine metabolism. Proteins placed by automatic annotation (unreviewed entries).

Sub-pathway: dUMP from dCTP (dUTP route)
Step 2 of 2: dUTP diphosphatase (EC 3.6.1.23). Genes: OB03G36370 (J3LRG1)
  dUTP + H2O = dUMP + diphosphate + H(+) [RHEA:10248]
